Organism: Trifolium pratense
Source: MapMan bin assignment (PLAZA 5.0)

Component ASH2 (1):
TPR.G13744

Component RBL (2):
TPR.G24022, TPR.G14605

Component WDR5 (2):
TPR.G9116, TPR.G3207

Auxiliary component S2Lb (1):
TPR.G25772

MapMan bin: Chromatin organisation > post-translational histone modification > histone lysine methylation > COMPASS histone trimethylation complex
Identifier: 12.3.3.1
Parent bin: Chromatin organisation > post-translational histone modification > histone lysine methylation
Child terms with annotated genes: Chromatin organisation > post-translational histone modification > histone lysine methylation > COMPASS histone trimethylation complex > component ASH2 (1); Chromatin organisation > post-translational histone modification > histone lysine methylation > COMPASS histone trimethylation complex > component RBL (2); Chromatin organisation > post-translational histone modification > histone lysine methylation > COMPASS histone trimethylation complex > component WDR5 (2); Chromatin organisation > post-translational histone modification > histone lysine methylation > COMPASS histone trimethylation complex > auxiliary component S2Lb (1)
